# L484_016268 targets

Organism: Morus notabilis
Source: PlantRegMap
Method: promoter motif matches that lie in conserved elements or pass the FunTFBS conservation filter

Targets with a functional binding site (FunTFBS) (34):
hypothetical, L484_000898, L484_001886, L484_002413, L484_003338, L484_004096, L484_004544, L484_004546, L484_005350, L484_005644, L484_006390, L484_006446, L484_006845, L484_008829, L484_009153, L484_010053, L484_010100, L484_011688, L484_012356, L484_012654, L484_015819, L484_016638, L484_017084, L484_019689, L484_019767,
L484_020766, L484_021213, L484_022165, L484_022238, L484_022752, L484_023974, L484_024951, L484_025739, L484_027537

Targets with a motif in a conserved element (249):
L484_018485, L484_014683, L484_018621, L484_005666, L484_013608, L484_023927, L484_027503, L484_004172, L484_001931, L484_005297, L484_009396, L484_025733, L484_001659, L484_002046, L484_008307, L484_003561, L484_007645, L484_005760, L484_004487, L484_021006, L484_019772, L484_013676, L484_003360, L484_003591, L484_026707,
L484_006183, L484_003734, L484_027716, L484_004890, L484_003986, L484_010787, L484_024883, L484_008521, L484_010275, L484_009899, L484_002600, L484_014940, L484_014930, L484_022331, L484_015038, L484_012285, L484_008505, L484_004486, L484_022746, L484_022323, L484_018880, L484_007498, L484_020386, L484_027170, L484_008065,
L484_015039, L484_015901, L484_001827, L484_016360, L484_013376, L484_003889, L484_003858, L484_001947, L484_022122, L484_009555, L484_027562, L484_004927, L484_018210, L484_003317, L484_001892, L484_003703, L484_014620, L484_004451, L484_008795, L484_014611, L484_006291, L484_015458, L484_018632, L484_012962, L484_006388,
L484_010850, L484_027364, L484_008107, L484_005883, L484_005213, L484_021117, L484_004831, L484_025483, L484_026153, L484_020959, L484_008785, L484_027449, L484_027566, L484_012197, L484_026837, L484_016845, L484_024240, L484_016659, L484_004034, L484_005904, L484_008585, L484_025313, L484_021011, L484_013362, L484_009165,
L484_021125, L484_010559, L484_027254, L484_020019, L484_004984, L484_006979, L484_008927, L484_023333, L484_024096, L484_005882, L484_005058, L484_009753, L484_008434, L484_001569, L484_012998, L484_002688, L484_013689, L484_025082, L484_010059, L484_020287, L484_005098, L484_025243, L484_003177, L484_027267, L484_027603,
L484_001774, L484_003206, L484_025223, L484_015227, L484_004195, L484_001891, L484_021861, L484_021857, L484_023475, L484_014275, L484_022180, L484_014451, L484_003128, CDPK-related, L484_010988, L484_008165, L484_025329, Hydroxycinnamoyl-Coenzyme, L484_017936, L484_014543, L484_008098, L484_006254, L484_008907, L484_018141, L484_026285,
L484_015128, L484_017721, L484_011678, L484_002460, L484_015943, L484_018560, L484_015075, L484_002102, L484_004162, L484_014948, L484_023855, L484_023926, L484_014327, L484_023208, L484_022926, L484_026523, L484_001930, L484_011734, L484_010063, L484_015413, L484_007285, L484_026920, L484_011952, L484_007524, L484_001036,
L484_017219, L484_026986, L484_010783, L484_016278, L484_004724, L484_026638, L484_014608, L484_007440, L484_010972, L484_024139, L484_009380, L484_026870, L484_012597, L484_002226, L484_024216, L484_017990, L484_014439, L484_014183, L484_004482, L484_006888, L484_007836, L484_017152, L484_027450, L484_002225, L484_007649,
L484_014437, L484_027531, L484_001328, L484_009570, L484_003639, L484_025525, L484_002619, L484_020171, L484_020151, L484_006843, L484_024175, L484_002935, L484_023233, L484_002274, L484_000832, L484_006401, L484_020632, L484_011677, L484_001935, L484_012287, L484_014148, L484_026627, L484_023921, L484_018004, L484_013465,
L484_014307, L484_004654, L484_027658, L484_018619, L484_000987, L484_006908, L484_007826, L484_024297, L484_014195, L484_005033, L484_014334, L484_027583, L484_004484, L484_022675, L484_015308, L484_003611, L484_023583, L484_019211, L484_007016, L484_009395, L484_011069, L484_020631, L484_001332, L484_023717
